Pathway: Glycolysis / Gluconeogenesis - Coccinella septempunctata (seven-spotted ladybird)
KEGG pathway cset00010
Organism: Coccinella septempunctata (seven-spotted ladybird) (Eukaryotes > Animals > Insects > Coleoptera)
Projected from a reference pathway through KEGG orthologs, so not all of it need apply to this organism.
Class: Metabolism > Carbohydrate metabolism

[Glycolysis (Embden-Meyerhof pathway), glucose => pyruvate (module M00001, complete in this genome)]
(1) alpha-D-Glucose => alpha-D-Glucose 6-phosphate. ATP + alpha-D-Glucose <=> ADP + alpha-D-Glucose 6-phosphate (R01786, EC 2.7.1.1). Catalysed by hexokinase: 123312220, 123314801, 123314802, 123315721.
(2) alpha-D-Glucose 6-phosphate <=> D-Fructose 6-phosphate (R13199, EC 5.3.1.9). Catalysed by glucose-6-phosphate isomerase: 123308680.
(3) D-Fructose 6-phosphate => D-Fructose 1,6-bisphosphate. ATP + D-Fructose 6-phosphate <=> ADP + D-Fructose 1,6-bisphosphate (R00756, EC 2.7.1.11). Catalysed by 6-phosphofructokinase 1: 123315951.
(4) D-Fructose 1,6-bisphosphate <=> Glycerone phosphate + D-Glyceraldehyde 3-phosphate (R01068, EC 4.1.2.13). Catalysed by fructose-bisphosphate aldolase, class I: 123319999, 123320002.
(5) Glycerone phosphate <=> D-Glyceraldehyde 3-phosphate. D-Glyceraldehyde 3-phosphate <=> Glycerone phosphate (R01015, EC 5.3.1.1). Catalysed by triosephosphate isomerase (TIM): 123311449, Tpi (123310005).
(6) D-Glyceraldehyde 3-phosphate <=> 3-Phospho-D-glyceroyl phosphate. D-Glyceraldehyde 3-phosphate + Orthophosphate + NAD+ <=> 3-Phospho-D-glyceroyl phosphate + NADH + H+ (R01061, EC 1.2.1.12). Catalysed by glyceraldehyde 3-phosphate dehydrogenase (phosphorylating): 123316488, 123317385.
(7) 3-Phospho-D-glyceroyl phosphate <=> 3-Phospho-D-glycerate. ATP + 3-Phospho-D-glycerate <=> ADP + 3-Phospho-D-glyceroyl phosphate (R01512, EC 2.7.2.3). Catalysed by phosphoglycerate kinase: 123320722.
(8) 3-Phospho-D-glycerate <=> 2-Phospho-D-glycerate. 2-Phospho-D-glycerate <=> 3-Phospho-D-glycerate (R01518, EC 5.4.2.11). Catalysed by 2,3-bisphosphoglycerate-dependent phosphoglycerate mutase: 123315177, 123307949.
(9) 2-Phospho-D-glycerate <=> Phosphoenolpyruvate. 2-Phospho-D-glycerate <=> Phosphoenolpyruvate + H2O (R00658, EC 4.2.1.11). Catalysed by enolase 1/2/3: Eno (123312740).
(10) Phosphoenolpyruvate => Pyruvate. ATP + Pyruvate <=> ADP + Phosphoenolpyruvate (R00200, EC 2.7.1.40). Catalysed by pyruvate kinase: 123314963, 123316132, 123316975.

[Gluconeogenesis, oxaloacetate => fructose-6P (module M00003, complete in this genome)]
(1) Oxaloacetate => Phosphoenolpyruvate. GTP + Oxaloacetate <=> GDP + Phosphoenolpyruvate + CO2 (R00431, EC 4.1.1.32). Catalysed by phosphoenolpyruvate carboxykinase (GTP): 123308415. Alternatively: ITP + Oxaloacetate <=> IDP + Phosphoenolpyruvate + CO2 (R00726, EC 4.1.1.32). Catalysed by phosphoenolpyruvate carboxykinase (GTP): 123308415.
(2) Phosphoenolpyruvate <=> 2-Phospho-D-glycerate. Reaction R00658 (Eno), as in step 9 of module M00001.
(3) 2-Phospho-D-glycerate <=> 3-Phospho-D-glycerate. Reaction R01518 (123315177, 123307949), as in step 8 of module M00001.
(4) 3-Phospho-D-glycerate <=> 3-Phospho-D-glyceroyl phosphate. Reaction R01512 (123320722), as in step 7 of module M00001.
(5) 3-Phospho-D-glyceroyl phosphate <=> D-Glyceraldehyde 3-phosphate. Reaction R01061 (123316488, 123317385), as in step 6 of module M00001.
(6) D-Glyceraldehyde 3-phosphate <=> Glycerone phosphate. Reaction R01015 (123311449, Tpi), as in step 5 of module M00001.
(7) Glycerone phosphate + D-Glyceraldehyde 3-phosphate <=> D-Fructose 1,6-bisphosphate. Reaction R01068 (123319999, 123320002), as in step 4 of module M00001.
(8) D-Fructose 1,6-bisphosphate => D-Fructose 6-phosphate. D-Fructose 1,6-bisphosphate + H2O <=> D-Fructose 6-phosphate + Orthophosphate (R00762, EC 3.1.3.11). Catalysed by fructose-1,6-bisphosphatase I: 123319484.

[Pyruvate oxidation, pyruvate => acetyl-CoA (module M00307, complete in this genome)]
(1) Pyruvate + Thiamin diphosphate => 2-(alpha-Hydroxyethyl)thiamine diphosphate. Pyruvate + Thiamin diphosphate <=> 2-(alpha-Hydroxyethyl)thiamine diphosphate + CO2 (R00014, EC 1.2.4.1). Catalysed by pyruvate dehydrogenase E1 component subunit alpha: 123315189, 123309843; pyruvate dehydrogenase E1 component subunit beta: Pdhb (123315169).
(2) 2-(alpha-Hydroxyethyl)thiamine diphosphate + Enzyme N6-(lipoyl)lysine <=> [Dihydrolipoyllysine-residue acetyltransferase] S-acetyldihydrolipoyllysine + Thiamin diphosphate (R03270, EC 1.2.4.1). Catalysed by pyruvate dehydrogenase E1 component subunit alpha: 123315189, 123309843; pyruvate dehydrogenase E1 component subunit beta: Pdhb.
(3) [Dihydrolipoyllysine-residue acetyltransferase] S-acetyldihydrolipoyllysine <=> Acetyl-CoA + Enzyme N6-(dihydrolipoyl)lysine. Acetyl-CoA + Enzyme N6-(dihydrolipoyl)lysine <=> CoA + [Dihydrolipoyllysine-residue acetyltransferase] S-acetyldihydrolipoyllysine (R02569, EC 2.3.1.12). Catalysed by pyruvate dehydrogenase E2 component (dihydrolipoyllysine-residue acetyltransferase): muc (123317302).
* Alternative to steps 1-3: Pyruvate => Acetyl-CoA. Pyruvate + CoA + NAD+ <=> Acetyl-CoA + CO2 + NADH + H+ (R00209, EC 1.2.1.104). Catalysed by pyruvate dehydrogenase E1 component subunit alpha: 123315189, 123309843; pyruvate dehydrogenase E1 component subunit beta: Pdhb; dihydrolipoyl dehydrogenase: 123312755, 123317064; pyruvate dehydrogenase E2 component (dihydrolipoyllysine-residue acetyltransferase): muc.
(4) Enzyme N6-(dihydrolipoyl)lysine <=> Enzyme N6-(lipoyl)lysine. Enzyme N6-(dihydrolipoyl)lysine + NAD+ <=> Enzyme N6-(lipoyl)lysine + NADH + H+ (R07618, EC 1.8.1.4). Catalysed by dihydrolipoyl dehydrogenase: 123312755, 123317064.

[Further reactions]
* alpha-D-Glucose <=> beta-D-Glucose (R01602, EC 5.1.3.3). Catalysed by aldose 1-epimerase: 123316834, 123309755, 123310570.
* beta-D-Glucose => beta-D-Glucose 6-phosphate. ATP + beta-D-Glucose <=> ADP + beta-D-Glucose 6-phosphate (R01600, EC 2.7.1.1). Catalysed by hexokinase: 123312220, 123314801, 123314802, 123315721.
* alpha-D-Glucose 6-phosphate <=> beta-D-Glucose 6-phosphate (R02739, EC 5.1.3.15, 5.3.1.9). Catalysed by glucose-6-phosphate 1-epimerase: 123321792; glucose-6-phosphate isomerase: 123308680.
* alpha-D-Glucose 6-phosphate <=> beta-D-Fructose 6-phosphate (R02740, EC 5.3.1.9). Catalysed by glucose-6-phosphate isomerase: 123308680.
* 2,3-Bisphospho-D-glycerate => 2-Phospho-D-glycerate. 2,3-Bisphospho-D-glycerate + H2O <=> 2-Phospho-D-glycerate + Orthophosphate (R09532, EC 3.1.3.80). Catalysed by multiple inositol-polyphosphate phosphatase / 2,3-bisphosphoglycerate 3-phosphatase: 123316551, 123317012, 123317396.
* Acetate => Acetyl-CoA. ATP + Acetate + CoA <=> AMP + Diphosphate + Acetyl-CoA (R00235, EC 6.2.1.1). Catalysed by acetyl-CoA synthetase: AcCoAS (123314327).
* Acetaldehyde <=> Acetate. Acetaldehyde + NAD+ + H2O <=> Acetate + NADH + H+ (R00710, EC 1.2.1.3). Catalysed by aldehyde dehydrogenase (NAD+): 123315807, 123318620; aldehyde dehydrogenase family 7 member A1: Aldh7A1 (123315207).
* Acetaldehyde <=> Acetate. Acetaldehyde + NADP+ + H2O <=> Acetate + NADPH + H+ (R00711, EC 1.2.1.5). Catalysed by aldehyde dehydrogenase (NAD(P)+): 123316269, 123316270, 123316683, 123317104, 123317120.
* (S)-Lactate <=> Pyruvate. (S)-Lactate + NAD+ <=> Pyruvate + NADH + H+ (R00703, EC 1.1.1.27). Catalysed by L-lactate dehydrogenase: 123320603, 123320605, 123322607, 123315428.
* Ethanol <=> Acetaldehyde. Ethanol + NADP+ <=> Acetaldehyde + NADPH + H+ (R00746, EC 1.1.1.2). Catalysed by alcohol dehydrogenase (NADP+): 123306522, 123307820, 123307821, 123309326, 123317903.
* Ethanol <=> Acetaldehyde. Ethanol + NAD+ <=> Acetaldehyde + NADH + H+ (R00754, EC 1.1.1.1). Catalysed by S-(hydroxymethyl)glutathione dehydrogenase / alcohol dehydrogenase: Fdh (123307937).
* D-Glucose 1-phosphate <=> alpha-D-Glucose 6-phosphate (R00959, EC 5.4.2.2). Catalysed by phosphoglucomutase: Pgm1 (123320237); phosphoglucomutase / phosphopentomutase: 123312880.

[Modules complete in this genome]
* Glycolysis, core module involving three-carbon compounds (M00002)
* Gluconeogenesis, oxaloacetate => fructose-6P (M00003)
* Glycolysis (Embden-Meyerhof pathway), glucose => pyruvate (M00001)
* Pyruvate oxidation, pyruvate => acetyl-CoA (M00307)
